23S rRNA modification in Aurantimonas HBX-1

Genome GCF_021391535.1 (Alphaproteobacteria); 6 of 12 orthologous groups present.

- RlmE, 23S rRNA U2552 (ribose-2'-O)-methylase RlmE/FtsJ (COG0293; EC 2.1.1.166): LXB15_RS03105 (WP_233950826.1, 245 aa)
  uridine(2552) in 23S rRNA + S-adenosyl-L-methionine = 2'-O-methyluridine(2552) in 23S rRNA + S-adenosyl-L-homocysteine + H(+)
- RlmH, 23S rRNA pseudoU1915 N3-methylase RlmH (COG1576; EC 2.1.1.177): LXB15_RS00520 (WP_233950361.1, 160 aa)
  pseudouridine(1915) in 23S rRNA + S-adenosyl-L-methionine = N(3)-methylpseudouridine(1915) in 23S rRNA + S-adenosyl-L-homocysteine + H(+)
- RlmJ, 23S rRNA A2030 N6-methylase RlmJ (COG2961; EC 2.1.1.266): LXB15_RS10820 (WP_233948471.1, 281 aa)
  adenosine(2030) in 23S rRNA + S-adenosyl-L-methionine = N(6)-methyladenosine(2030) in 23S rRNA + S-adenosyl-L-homocysteine + H(+)
- RlmK, 23S rRNA G2069 N7-methylase RlmK or C1962 C5-methylase RlmI (COG1092; EC 2.1.1.264): LXB15_RS18460 (WP_233949827.1, 317 aa)
  guanosine(2069) in 23S rRNA + S-adenosyl-L-methionine = N(2)-methylguanosine(2069) in 23S rRNA + S-adenosyl-L-homocysteine + H(+)
- RlmN, 23S rRNA A2503 and tRNA A37 adenine C2-methylase RlmN (COG0820; EC 2.1.1.192): LXB15_RS20295 (WP_233953268.1, 412 aa)
  (1) adenosine(2503) in 23S rRNA + 2 reduced [2Fe-2S]-[ferredoxin] + 2 S-adenosyl-L-methionine = 2-methyladenosine(2503) in 23S rRNA + 5'-deoxyadenosine + L-methionine + 2 oxidized [2Fe-2S]-[ferredoxin] + S-adenosyl-L-homocysteine. (2) adenosine(37) in tRNA + 2 reduced [2Fe-2S]-[ferredoxin] + 2 S-adenosyl-L-methionine = 2-methyladenosine(37) in tRNA + 5'-deoxyadenosine + L-methionine + 2 oxidized [2Fe-2S]-[ferredoxin] + S-adenosyl-L-homocysteine
- RluA, 23S rRNA- or tRNA-specific pseudouridine synthase RluA (COG0564; EC 5.4.99.28;EC 5.4.99.29): LXB15_RS09360 (WP_233952747.1, 326 aa), LXB15_RS13800 (WP_233948996.1, 334 aa)
  uridine(32) in tRNA = pseudouridine(32) in tRNA; uridine(746) in 23S rRNA = pseudouridine(746) in 23S rRNA
Not found in this genome: RlmF (COG3129), RlmL (COG0116), RlmM (COG2933), RlhA (COG0826), MrnC (COG1939), YhaM (COG3481)
